Pathway: Viral life cycle - HIV-1 - Cardiobacterium hominis
KEGG pathway chj03250
Organism: Cardiobacterium hominis (Prokaryotes > Bacteria > other Gammaproteobacteria > Cardiobacterium)
Genes are placed on KEGG's reference pathway by orthology. The organism may not use every step.
Only part of this genome's gene assignments is listed here.
Class: Genetic Information Processing > Information processing in viruses

Genes:
* ppiB_2 (NCTC10426_00463): peptidyl-prolyl cis-trans isomerase A (cyclophilin A) [K03767; EC 5.2.1.8]
